Exchange and demand reactions in Corynebacterium phocae M408 89 1
Subsystem of EMBL GEMs Corynebacterium phocae M408 89 1, a genome-scale metabolic model of Corynebacterium phocae M408 89 1. It holds 124 reactions.

Boundary reactions, extracellular space, both ways: D-Glucose; H2O; H+; 2-Phosphoglycolate; L-Leucine; 3-Methylbutanoic acid; L-Alanine; Chloride; L-alanine-D-glutamate-meso-2,6-diaminoheptanedioate-D-alanine; L-Arabinose; L Arabinitol; 4-Aminobutanoate; Acetaldehyde; Choline; N-Acetyl-D-mannosamine; N-Acetylneuraminate; Phosphate; Acetyl-cystine-bimane; Inosine; Ammonium; L-Malate; D-Alanyl-D-alanine; D-Alanine; L-Glutamine; L-Threonine; Cys-Gly; Maltose; Maltotriose; N-Acetyl-D-glucosamine(anhydrous)N-Acetylmuramic acid; Fe3+; L-Ascorbate; L-Aspartate; L-Phenylalanine; Arsenite; Arsenate; Potassium; L-Proline; Beta-Alanine; Bimane; Butanesulfonate; Butyrate (n-C4:0); Benzoate; Calcium; Catechol; Magnesium; Mn2+; Co2+; Zinc; Succinate; CMP; CO2; Cu2+; O2; L-Glutamate; Cytidine; Decanoate (n-C10:0); Deoxycytidine; Dodecanoate (n-C12:0); D-Lactate; Ethanolamine; Fe2+; Enterochelin; Folate; D-Fructose; Fumarate; Sn-Glycero-3-phosphoethanolamine; D-Glucarate; D-Glucuronate; D-Glyceraldehyde; Glycine betaine; Glycolate; Guanine; Hydrogen sulfide; Protoheme; Hexanesulfonate; L-Histidine; 4-Hydroxyphenylacetate; Hypoxanthine; Hexanoate (n-C6:0); Taurine; L-Isoleucine; Myo-Inositol; L-Lactate; Two linked disacharide pentapeptide murein units (uncrosslinked, middle of chain); Two disacharide linked murein units, pentapeptide crosslinked tetrapeptide (A2pm->D-ala) (middle of chain); Two disacharide linked murein units, pentapeptide corsslinked tripeptide (A2pm->A2pm) (middle of chain); Three linked disacharide pentapeptide murein units (uncrosslinked, middle of chain); Three disacharide linked murein units (pentapeptide crosslinked tetrapeptide (A2pm->D-ala) tetrapeptide corsslinked tetrapeptide (A2pm->D-ala)) (middle of chain); L-Methionine; Undecaprenyl-diphospho-N-acetylmuramoyl-(N-acetylglucosamine)-L-ala-D-glu-meso-2,6-diaminopimeloyl-D-ala-D-ala; Undecaprenyl diphosphate; Methanesulfonate; NMN; Nitrite; Nitrate; Uridine; Undecaprenyl diphosphate galactose-rhamnose-mannose-abequose-acetyl; Octanoate (n-C8:0); Phenylacetic acid; (R)-Pantothenate; Propionate (n-C3:0); L-Prolinylglycine; Putrescine; Pullulan (n=1200 repeat units, alpha-1,4 and alph-1,6 bounds); Sulfate; Urate; L-Tryptophan; L-Tyrosine; L-Valine; Raffinose; Spermidine; Urea; D-Ribose; Shikimate; Sulfur; Sucrose; Sulfoacetate; Thymidine; Trehalose; Tetradecenoate (n-C14:1); Uracil; Xanthine.

Boundary reactions, cytosol, leaves the system: 4-Hydroxy-benzyl alcohol; 4-hydroxy-5-methyl-3(2H)-furanone.